Sphingolipid biosynthesis in Glycine max

Organism: Glycine max. PlantSEED functional roles with their genes and reactions; genes were assigned by protein similarity to curated Arabidopsis enzymes.

Serine palmitoyltransferase (EC 2.3.1.50)
  genes: Glyma.16G146500.1, Glyma.02G065400.1
  L-Serine + H+ + Palmitoyl-CoA <=> CoA + CO2 + 3-Dehydrosphinganine
3-dehydrosphinganine reductase (EC 1.1.1.102)
  genes: Glyma.12G174300.1, Glyma.15G105400.1, Glyma.13G207200.1
  NADP + Sphinganine <=> NADPH + H+ + 3-Dehydrosphinganine
Sphinganine kinase (EC 2.7.1.91)
  genes: Glyma.07G190900.1, Glyma.13G246000.1, Glyma.15G067800.1, Glyma.08G058400.1
  ATP + Sphinganine <=> ADP + H+ + Sphinganine 1-phosphate
Sphinganine C(4)-monooxygenase (EC 1.14.13.169)
  genes: Glyma.01G046500.1, Glyma.20G172000.1, Glyma.10G219700.1, Glyma.02G106700.1
  NADPH + O2 + H+ + Sphinganine => H2O + NADP + Phytosphingosine
Dihydrosphingosine delta-4 desaturase (EC 1.14.99.-)
  genes: Glyma.15G072800.1, Glyma.13G240700.1
  Glucosyl-Ceramides <=> 2 H+ + Glucosyl-Cermaides
Inositol-phosphorylceramide synthase (EC 2.7.8.-)
  genes: Glyma.U027900.1, Glyma.07G142000.1, Glyma.01G108000.1, Glyma.18G192800.1
  L-1-phosphatidyl-inositols + Plant-Ceramides-I <=> 1,2-Diacyl-sn-glycerol + Inositolphosphoryl-Ceramides
Delta-8-sphingolipid desaturase (EC 1.14.19.4)
  genes: Glyma.01G046000.1, Glyma.17G228400.1, Glyma.18G120400.1, Glyma.08G299900.1, Glyma.02G106300.1, Glyma.14G095400.1
  Plant-Ceramides-III <=> 2 H+ + Plant-Ceramides-IV
Ceramide kinase (EC 2.7.1.138)
  genes: Glyma.04G121300.1, Glyma.06G317600.1
  ATP + Plant-Ceramides-I <=> ADP + H+ + Plant-Ceramide-Phosphate

Class: Lipids

MetaCyc pathways covered: sphingolipid biosynthesis (plants)